Methylamine degradation in Endobacter medicaginis

Class: One-carbon metabolism. Proteins placed by automatic annotation (unreviewed entries).

Other members. Genes: FHR90_000439 (A0A839UVG0)
